Organism: Novosphingobium pentaromativorans US6-1. Proteins placed by automatic annotation (unreviewed entries).

Sub-pathway: sulfite from sulfate
Step 1 of 3: sulfate adenylyltransferase (EC 2.7.7.4). Genes: cysD (NSU_4046, G6EI75)
  sulfate + ATP + H(+) = adenosine 5'-phosphosulfate + diphosphate [RHEA:18133]
Step 1 of 3: sulfate adenylyltransferase (EC 2.7.7.4); adenylyl-sulfate kinase (EC 2.7.1.25). Genes: cysN (NSU_4047, G6EI76)
  sulfate + ATP + H(+) = adenosine 5'-phosphosulfate + diphosphate [RHEA:18133]
  adenosine 5'-phosphosulfate + ATP = 3'-phosphoadenylyl sulfate + ADP + H(+) [RHEA:24152]

Pathway: hydrogen sulfide biosynthesis (sulfur metabolism) in Novosphingobium pentaromativorans US6-1.
